Molybdopterin biosynthesis in Fusarium heterosporum

Class: Cofactor biosynthesis. Proteins placed by automatic annotation (unreviewed entries).

Member: molybdopterin molybdotransferase (EC 2.10.1.1); molybdopterin adenylyltransferase (EC 2.7.7.75). Genes: FHETE_3229 (A0A8H5TQT6), FHETE_2265 (A0A8H5TVA0)
  adenylyl-molybdopterin + molybdate = Mo-molybdopterin + AMP + H(+) [RHEA:35047]
  molybdopterin + ATP + H(+) = adenylyl-molybdopterin + diphosphate [RHEA:31331]
Member: molybdopterin-synthase adenylyltransferase (EC 2.7.7.80); molybdopterin synthase sulfurtransferase (EC 2.8.1.11). Genes: uba4 (FHETE_1654, A0A8H5TVW0)
  [molybdopterin-synthase sulfur-carrier protein]-C-terminal Gly-Gly + ATP + H(+) = [molybdopterin-synthase sulfur-carrier protein]-C-terminal Gly-Gly-AMP + diphosphate [RHEA:43616]
  [molybdopterin-synthase sulfur-carrier protein]-C-terminal Gly-Gly-AMP + S-sulfanyl-L-cysteinyl-[cysteine desulfurase] + AH2 = [molybdopterin-synthase sulfur-carrier protein]-C-terminal-Gly-aminoethanethioate + L-cysteinyl-[cysteine desulfurase] + A + AMP + 2 H(+) [RHEA:48612]
Member: cyclic pyranopterin monophosphate synthase (EC 4.6.1.17); GTP 3',8-cyclase (EC 4.1.99.22). Genes: FHETE_2023 (A0A8H5TQX8)
  (8S)-3',8-cyclo-7,8-dihydroguanosine 5'-triphosphate = cyclic pyranopterin phosphate + diphosphate [RHEA:49580]
  GTP + AH2 + S-adenosyl-L-methionine = (8S)-3',8-cyclo-7,8-dihydroguanosine 5'-triphosphate + 5'-deoxyadenosine + L-methionine + A + H(+) [RHEA:49576]
Other members. Genes: cnxG (FHETE_9295, A0A8H5SY46)
